Oxidoreductases: acting on CH or CH2 groups (EC 1.17) in the metabolic network rhea_BACCR of Bacillus cereus (strain ATCC 14579 / DSM 31 / CCUG 7414 / JCM 2152 / NBRC 15305 / NCIMB 9373 / NCTC 2599 / NRRL B-3711)

- 4-hydroxy-tetrahydrodipicolinate reductase: (2S,4S)-4-hydroxy-2,3,4,5-tetrahydrodipicolinate + NADH + H(+) <=> NAD(+) + (S)-2,3,4,5-tetrahydrodipicolinate + H2O [generic compartment 1]. Genes: dapB. EC 1.17.1.8
- 4-hydroxy-tetrahydrodipicolinate reductase: (2S,4S)-4-hydroxy-2,3,4,5-tetrahydrodipicolinate + NADPH + H(+) <=> NADP(+) + (S)-2,3,4,5-tetrahydrodipicolinate + H2O [generic compartment 1]. Genes: dapB. EC 1.17.1.8
- epoxyqueuosine reductase: AH2 + epoxyqueuosine(34) in tRNA <=> queuosine(34) in tRNA + A + H2O [generic compartment 1]. Genes: queG. EC 1.17.99.6
- (E)-4-hydroxy-3-methylbut-2-enyl-diphosphate synthase (flavodoxin): reduced [flavodoxin] + 2-C-methyl-D-erythritol 2,4-cyclic diphosphate <=> oxidized [flavodoxin] + (2E)-4-hydroxy-3-methylbut-2-enyl diphosphate + H2O [generic compartment 1]. Genes: BC_4276. EC 1.17.7.3
- heme a synthase: 2 AH2 + Heme A <=> Fe(II)-heme o + 2 A + H2O [generic compartment 1]. Genes: ctaA. EC 1.17.99.9
